Chloroalkane and chloroalkene degradation in Mycobacterium intracellulare MOTT-64
Subsystem of Path2Models BMID000000140280, a genome-scale metabolic model of Mycobacterium intracellulare MOTT-64. It holds 6 reactions and 9 genes.
The model assigns no subsystems; reactions are grouped by the KEGG pathway of their KEGG reaction, so a group may be only a fragment of its pathway. Arrows are two-way because the pipeline did not curate directions.

- H2O + (E)-1,3-dichloropropene <=> H(+) + Cl(-) + 3-chloroprop-2-en-1-ol in the intracellular. trans-1,3-Dichloropropene chlorohydrolase (EC 3.8.1.5), encoded by OCQ_RS01550 [OCQ_03130] or OCQ_RS09780 [OCQ_19820]. KEGG R05367.
- H(+) + NADH(2-) + trans-3-Chloroallyl aldehyde <=> 3-chloroprop-2-en-1-ol + NAD(+) in the intracellular. trans-3-Chloro-2-propene-1-ol:NAD+ oxidoreductase (EC 1.1.1.1), encoded by OCQ_RS03020 [OCQ_06130] or OCQ_RS08545 [OCQ_17300] or OCQ_RS12475 [OCQ_25430] or OCQ_RS13715 [OCQ_28100] or OCQ_RS25030 [OCQ_51420]. KEGG R05233.
- H(+) + NADH(2-) + cis-3-Chloroallyl aldehyde <=> cis-3-chloroprop-2-en-1-ol + NAD(+) in the intracellular. cis-3-chloro-2-propene-1-ol:NAD+ oxidoreductase (EC 1.1.1.1), encoded by OCQ_RS03020 [OCQ_06130] or OCQ_RS08545 [OCQ_17300] or OCQ_RS12475 [OCQ_25430] or OCQ_RS13715 [OCQ_28100] or OCQ_RS25030 [OCQ_51420]. KEGG R05234.
- H2O + (Z)-1,3-dichloropropene <=> H(+) + Cl(-) + cis-3-chloroprop-2-en-1-ol in the intracellular. cis-1,3-Dichloropropene chlorohydrolase (EC 3.8.1.5), encoded by OCQ_RS01550 [OCQ_03130] or OCQ_RS09780 [OCQ_19820]. KEGG R05368.
- H(+) + glycolate + Cl(-) <=> chloroacetate + H2O in the intracellular. Chloroacetic acid halidohydrolase (EC 3.8.1.10, 3.8.1.2, 3.8.1.3, 3.8.1.9), encoded by OCQ_RS00705 [OCQ_01430] or OCQ_RS03210 [OCQ_06510]. KEGG R05287.
- H2O + 1,2-dichloroethane <=> H(+) + 2-chloroethanol + Cl(-) in the intracellular. 1,2-Dichloroethane halidohydrolase (EC 3.8.1.5), encoded by OCQ_RS01550 [OCQ_03130] or OCQ_RS09780 [OCQ_19820]. KEGG R05284.